Organism: Actinidia chinensis
Source: MapMan bin assignment (PLAZA 5.0)

Genes assigned to this bin (7):
Actinidia29406 Actinidia11302 Actinidia05254 Actinidia13938 Actinidia13088 Actinidia39849 Actinidia26434

MapMan bin: Protein modification > phosphorylation > TKL protein kinase superfamily > protein kinase (Crinkly-like)
Identifier: 18.4.1.26
Parent bin: Protein modification > phosphorylation > TKL protein kinase superfamily
